One subsystem of 293424.17 (emmamglass/bacterialvaginosis_interactions), a genome-scale metabolic model of uncultured Gardnerella sp.: 5 reactions and 5 genes.
The model file names no subsystems; reactions are grouped by the subsystem or pathway that their identifiers have in BiGG, VMH, KEGG or MetaCyc, so a group may be only a fragment of its pathway.
The model names genes by KEGG entries, such as vir:X953_15095. These are probably homologs, not this organism's own genes.

1. Sulfatide sulfohydrolase, EC 3.1.6.1, 3.1.6.8
   Sulfatide + H2O <=> Sulfate + Cerebroside + H+  (cytosol)
   Genes: vir:X953_15095

2. R06099, EC 3.2.1.23
   LacCer + H2O <=> alpha-D-Galactose + Glucocerebroside  (cytosol)
   Genes: alus:STSP2_02529 or lrs:PX52LOC_03356 or bbp:BBPR_0482 or stv:V470_03170

3. Sphinganine:NADP+ 3-oxidoreductase, EC 1.1.1.102
   Sphinganine + NADP <=> 3-Dehydrosphinganine + NADPH + H+  (cytosol)

4. Palmitoyl-CoA:L-serine C-palmitoyltransferase (decarboxylating), EC 2.3.1.50
   L-Serine + H+ + Palmitoyl-CoA <=> 3-Dehydrosphinganine + CoA + CO2  (cytosol)

5. ATP:sphinganine 1-phosphotransferase, EC 2.7.1.91
   Sphinganine + ATP <=> ADP + H+ + Sphinganine 1-phosphate  (cytosol)

Subsystem: Sphingolipid metabolism